Cobalamin transport and metabolism - Sinocyclocheilus grahami (golden-line barbel)
KEGG pathway sgh04980
Organism: Sinocyclocheilus grahami (golden-line barbel) (Eukaryotes > Animals > Fishes > Cypriniformes)
Genes are placed on KEGG's reference pathway by orthology. The organism may not use every step.
Class: Organismal Systems > Digestive system

[Interactions and regulation (reference wiring, genes placed by orthology)]
  znf76 group (znf76, 107552985 [ZNF143_76], 107569658 [ZNF143_76], 107583804 [ZNF143_76], 107584694 [ZNF143_76]) binds hcfc1b group (hcfc1b, 107563734 [HCFC1], 107584911 [HCFC1], 107599038 [HCFC1]).
  znf76 group is linked to thap11/107577201 [THAP11] (relation type not given).
  hcfc1b group induces expression of mmachc.
  107595926 [MMAB]/107597358 [MMAB] activates Cob(II)alamin by binding.
  Cobamide coenzyme activates mmut/107600108 [MUT].
  Hydroxocobalamin/Cyanocobalamin/Methylcobalamin activates mmachc by binding.
  Cob(II)alamin binds 107555052 [MMADHC]/107555358 [MMADHC]/107600946 [MMADHC].
  Cob(II)alamin activates 107555052 [MMADHC]/107555358 [MMADHC]/107600946 [MMADHC] by binding.
  107555052 [MMADHC]/107555358 [MMADHC]/107600946 [MMADHC] changes state to Cob(II)alamin.
  [Methionine synthase]-cob(II)alamin activates mtrr/107549192 [MTRR] by binding.

[Genes]
  mtr (107570784): methionine synthase [K00548; EC 2.1.1.13]
  107549192: methionine synthase reductase-like [K00597; EC 1.16.1.8]
  mtrr (107595114): methionine synthase reductase [K00597; EC 1.16.1.8]
  107595926: cob(I)yrinic acid a,c-diamide adenosyltransferase, mitochondrial-like [K00798; EC 2.5.1.17]
  107597358: cob(I)yrinic acid a,c-diamide adenosyltransferase, mitochondrial-like isoform X1 [K00798; EC 2.5.1.17]
  107600108: methylmalonyl-CoA mutase, mitochondrial-like [K01847; EC 5.4.99.2]
  mmut (107603104): methylmalonyl-CoA mutase, mitochondrial [K01847; EC 5.4.99.2]
  abcd4 (107555509): ATP-binding cassette sub-family D member 4 isoform X1 [K05678; EC 7.6.2.8]
  107560788: peroxiredoxin-1-like [K13279; EC 1.11.1.24]
  107577377: peroxiredoxin-1 [K13279; EC 1.11.1.24]
  107583203: peroxiredoxin-1-like [K13279; EC 1.11.1.24]
  prdx2 (107594407): peroxiredoxin-1-like [K13279; EC 1.11.1.24]
  lmbrd1 (107553236): LMBR1 domain-containing protein 1 [K14617]
  107573609: LMBR1 domain-containing protein 1 [K14617]
  mmachc (107565041): methylmalonic aciduria and homocystinuria type C protein [K14618; EC 1.16.1.6, 2.5.1.151]
  hcfc1b (107552212): host cell factor 1-like isoform X1 [K14966]
  107563734: host cell factor 1-like [K14966]
  107584911: host cell factor 1-like [K14966]
  107599038: host cell factor 1-like isoform X1 [K14966]
  107552985: zinc finger protein 143-like [K20828]
  107569658: zinc finger protein 143 isoform X1 [K20828]
  znf76 (107575229): zinc finger protein 76-like [K20828]
  107583804: zinc finger protein 143-like [K20828]
  107584694: zinc finger protein 143-like [K20828]
  107577201: THAP domain-containing protein 11-like [K23211]
  thap11 (107593203): THAP domain-containing protein 11 [K23211]
  107555052: methylmalonic aciduria and homocystinuria type D protein, mitochondrial-like [K26006]
  107555358: methylmalonic aciduria and homocystinuria type D homolog, mitochondrial-like isoform X1 [K26006]
  107600946: methylmalonic aciduria and homocystinuria type D homolog, mitochondrial-like [K26006]
